Organism: Medicago truncatula
Source: MapMan bin assignment (PLAZA 5.0)

Genes assigned to this bin (1):
- Medtr4g077190

MapMan bin: Nutrient uptake > sulfur assimilation > sulfate assimilation > Fd-dependent sulfite reductase (SIR)
Identifier: 25.2.1.4
Parent bin: Nutrient uptake > sulfur assimilation > sulfate assimilation
